Organism: Streptomyces puniciscabiei. Proteins placed by automatic annotation (unreviewed entries).

Member: thymidylate synthase (FAD) (EC 2.1.1.148). Genes: thyX (FB563_1045, A0A542UAK2)
  dUMP + (6R)-5,10-methylene-5,6,7,8-tetrahydrofolate + NADPH + H(+) = dTMP + (6S)-5,6,7,8-tetrahydrofolate + NADP(+) [RHEA:29043]

Pathway: dTTP biosynthesis (pyrimidine metabolism) in Streptomyces puniciscabiei.
